# Sphingolipid metabolism - Planktomarina temperata
KEGG pathway ptp00600
Organism: Planktomarina temperata (Prokaryotes > Bacteria > Alphaproteobacteria > Planktomarina)
Genes are placed on KEGG's reference pathway by orthology. The organism may not use every step.
Class: Metabolism > Lipid metabolism

## Reactions
* Digalactosylceramide => Galactosylceramide. Digalactosylceramide + H2O <=> Galactosylceramide + D-Galactose (R04019, EC 3.2.1.22). Catalysed by alpha-galactosidase: rafA (RCA23_c01440).
* alpha-D-Galactosyl-(1->4)-beta-D-galactosyl-(1->4)-beta-D-glucosyl-(1<->1)-ceramide => Lactosylceramide. alpha-D-Galactosyl-(1->4)-beta-D-galactosyl-(1->4)-beta-D-glucosyl-(1<->1)-ceramide + H2O <=> D-Galactose + Lactosylceramide (R03618, EC 3.2.1.22). Catalysed by alpha-galactosidase: rafA.
